Pathway: Glycosaminoglycan biosynthesis - keratan sulfate - Chanodichthys erythropterus (predatory carp)
KEGG pathway cery00533
Organism: Chanodichthys erythropterus (predatory carp) (Eukaryotes > Animals > Fishes > Cypriniformes)
Genes are placed on KEGG's reference pathway by orthology. The organism may not use every step.
Class: Metabolism > Glycan biosynthesis and metabolism

[Genes]
fut8a (137006328): glycoprotein 6-alpha-L-fucosyltransferase [K00717; EC 2.4.1.68]
fut8b (137018281): glycoprotein 6-alpha-L-fucosyltransferase [K00717; EC 2.4.1.68]
b3gnt2b (137006466): N-acetyllactosaminide beta-1,3-N-acetylglucosaminyltransferase [K00741; EC 2.4.1.149]
si:dkey-175m17.6 (137013206): N-acetyllactosaminide beta-1,3-N-acetylglucosaminyltransferase [K00741; EC 2.4.1.149]
b3gnt2a (137032017): N-acetyllactosaminide beta-1,3-N-acetylglucosaminyltransferase [K00741; EC 2.4.1.149]
st3gal3b (137003722): N-acetyllactosaminide alpha-2,3-sialyltransferase (sialyltransferase 6) [K00781; EC 2.4.3.6]
st3gal3a (137011562): N-acetyllactosaminide alpha-2,3-sialyltransferase (sialyltransferase 6) [K00781; EC 2.4.3.6]
chst1 (137015434): keratan sulfate 6-sulfotransferase 1 [K01022; EC 2.8.2.21]
si:ch73-62b13.1 (137022783): keratan sulfate 6-sulfotransferase 1 [K01022; EC 2.8.2.21]
st3gal2 (137022814): beta-galactoside alpha-2,3-sialyltransferase (sialyltransferase 4B) [K03368; EC 2.4.3.2, 2.4.3.4]
chst2a (137003091): carbohydrate 6-sulfotransferase 2 [K04745; EC 2.8.2.-]
chst2b (137013967): carbohydrate 6-sulfotransferase 2 [K04745; EC 2.8.2.-]
b4galt1l (137023148): (RefSeq) beta-1,4-galactosyltransferase 1 isoform X1 [K07966; EC 2.4.1.22, 2.4.1.90, 2.4.1.38, 2.4.1.-]
b4galt1 (137032675): (RefSeq) beta-1,4-galactosyltransferase 1 [K07966; EC 2.4.1.22, 2.4.1.90, 2.4.1.38, 2.4.1.-]
b4galt2 (137002896): beta-1,4-galactosyltransferase 2 [K07967; EC 2.4.1.22, 2.4.1.90, 2.4.1.38, 2.4.1.-]
b4galt3 (137008967): beta-1,4-galactosyltransferase 3 [K07968; EC 2.4.1.90, 2.4.1.38, 2.4.1.-]
si:dkey-199f5.8 (137036011): beta-1,4-galactosyltransferase 3 [K07968; EC 2.4.1.90, 2.4.1.38, 2.4.1.-]
b4galt4 (137034665): beta-1,4-galactosyltransferase 4 [K07969; EC 2.4.1.90, 2.4.1.275, 2.4.1.-]
b3gnt7l (137026354): beta-1,3-N-acetylglucosaminyltransferase 7 [K09664; EC 2.4.1.-]
b3gnt7 (137029006): beta-1,3-N-acetylglucosaminyltransferase 7 [K09664; EC 2.4.1.-]
chst6 (137015528): carbohydrate 6-sulfotransferase 6 [K09671; EC 2.8.2.-]
